Arginine and proline metabolism in Sulfurospirillum multivorans DSM 12446
Subsystem of EMBL GEMs Sulfurospirillum multivorans DSM 12446, a genome-scale metabolic model of Sulfurospirillum multivorans DSM 12446. It holds 24 reactions and 18 genes.
The model file names no subsystems; reactions are grouped by the subsystem or pathway that their identifiers have in BiGG, VMH, KEGG or MetaCyc, so a group may be only a fragment of its pathway.

1. 4-aminobutyrate transaminase, EC 2.6.1.19
   4-Aminobutanoate + 2-Oxoglutarate -> L-Glutamate + Succinic semialdehyde  (cytosol)

2. N-acetylglutamate synthase, EC 2.3.1.1
   Acetyl-CoA + L-Glutamate -> N-Acetyl-L-glutamate + Coenzyme A + H+  (cytosol)
   Genes: WP_025344042.1 or WP_025345350.1

3. Acetylglutamate kinase, EC 2.7.2.8
   N-Acetyl-L-glutamate + ATP -> N-Acetyl-L-glutamyl 5-phosphate + ADP  (cytosol)
   Genes: WP_025345058.1

4. N-acetyl-g-glutamyl-phosphate reductase, EC 1.2.1.38
   N-Acetyl-L-glutamate 5-semialdehyde + Nicotinamide adenine dinucleotide phosphate + Phosphate <-> N-Acetyl-L-glutamyl 5-phosphate + H+ + Nicotinamide adenine dinucleotide phosphate - reduced  (cytosol)
   Genes: WP_038533697.1

5. Acetylornithine transaminase, EC 2.6.1.11
   N2-Acetyl-L-ornithine + 2-Oxoglutarate <-> N-Acetyl-L-glutamate 5-semialdehyde + L-Glutamate  (cytosol)
   Genes: WP_025344270.1

6. Glutamate 5-kinase, EC 2.7.2.11
   ATP + L-Glutamate -> ADP + L-Glutamate 5-phosphate  (cytosol)
   Genes: WP_025343854.1

7. Glutamate-5-semialdehyde dehydrogenase, EC 1.2.1.41
   L-Glutamate 5-phosphate + H+ + Nicotinamide adenine dinucleotide phosphate - reduced -> L-Glutamate 5-semialdehyde + Nicotinamide adenine dinucleotide phosphate + Phosphate  (cytosol)
   Genes: WP_025344751.1

8. L-glutamate 5-semialdehyde dehydratase (spontaneous)
   L-Glutamate 5-semialdehyde -> 1-Pyrroline-5-carboxylate + H+ + H2O  (cytosol)
   Genes: none (spontaneous)

9. 1-pyrroline-5-carboxylate dehydrogenase, EC 1.5.1.12
   1-Pyrroline-5-carboxylate + 2 H2O + Nicotinamide adenine dinucleotide -> L-Glutamate + H+ + Nicotinamide adenine dinucleotide - reduced  (cytosol)
   Genes: WP_038532913.1

10. Pyrroline-5-carboxylate reductase, EC 1.5.1.2
   1-Pyrroline-5-carboxylate + 2 H+ + Nicotinamide adenine dinucleotide phosphate - reduced -> Nicotinamide adenine dinucleotide phosphate + L-Proline  (cytosol)
   Genes: WP_025345508.1

11. Proline dehydrogenase, EC 1.5.99.8
   Flavin adenine dinucleotide oxidized + L-Proline -> 1-Pyrroline-5-carboxylate + Flavin adenine dinucleotide reduced + H+  (cytosol)
   Genes: WP_038532913.1

12. Pyrroline-5-carboxylate reductase(nadh), EC 1.5.99.8
   1-Pyrroline-5-carboxylate + 2 H+ + Nicotinamide adenine dinucleotide - reduced -> Nicotinamide adenine dinucleotide + L-Proline  (cytosol)
   Genes: WP_025345508.1

13. Gamma-hydroxybutyrate dehydrogenase (NADH), EC 1.1.1.61
   H+ + Nicotinamide adenine dinucleotide - reduced + Succinic semialdehyde <-> Gamma-hydroxybutyrate + Nicotinamide adenine dinucleotide  (cytosol)

14. Succinate-semialdehyde dehydrogenase (NADP), EC 1.2.1.79
   H2O + Nicotinamide adenine dinucleotide phosphate + Succinic semialdehyde -> 2 H+ + Nicotinamide adenine dinucleotide phosphate - reduced + Succinate  (cytosol)
   Genes: WP_025343416.1

15. Acetylornithine deacetylase, EC 3.5.1.16
   N2-Acetyl-L-ornithine + H2O -> Acetate + Ornithine  (cytosol)

16. Ornithine carbamoyltransferase, EC 2.1.3.3
   Carbamoyl phosphate + Ornithine <-> L-Citrulline + H+ + Phosphate  (cytosol)
   Genes: WP_025343719.1

17. Argininosuccinate synthase, EC 6.3.4.5
   L-Aspartate + ATP + L-Citrulline -> AMP + N(omega)-(L-Arginino)succinate + H+ + Diphosphate  (cytosol)
   Genes: WP_025344636.1 or WP_025345798.1

18. Argininosuccinate lyase, EC 4.3.2.1
   N(omega)-(L-Arginino)succinate <-> L-Arginine + Fumarate  (cytosol)
   Genes: WP_025343967.1

19. Arginine decarboxylase, EC 4.1.1.19
   L-Arginine + H+ -> Agmatine + CO2  (cytosol)
   Genes: WP_025344785.1

20. Ornithine transaminase, EC 2.6.1.13
   2-Oxoglutarate + Ornithine -> L-Glutamate + L-Glutamate 5-semialdehyde  (cytosol)
   Genes: WP_025344270.1

21. Carbamoyl-phosphate synthase (glutamine-hydrolysing), EC 6.3.5.5
   2 ATP + L-Glutamine + H2O + Bicarbonate -> 2 ADP + Carbamoyl phosphate + L-Glutamate + 2 H+ + Phosphate  (cytosol)
   Genes: WP_025343453.1 and WP_025345742.1

22. Putrescine Transaminase, EC 2.6.1.82
   2-Oxoglutarate + Putrescine -> 4-Aminobutanal + L-Glutamate  (cytosol)

23. Glutathionylspermidine amidase, EC 3.5.1.-, 3.5.1.78
   Glutathionylspermidine + H2O -> Reduced glutathione + Spermidine  (cytosol)
   Genes: WP_025343350.1

24. Glutathionylspermidine synthetase, EC 6.3.1.8, 6.3.1.9
   ATP + Reduced glutathione + Spermidine -> ADP + Glutathionylspermidine + H+ + Phosphate  (cytosol)
   Genes: WP_025343350.1